Organism: Paracoccus haematequi. Proteins placed by automatic annotation (unreviewed entries).

Sub-pathway: lipid IV(A) from (3R)-3-hydroxytetradecanoyl-[acyl-carrier-protein] and UDP-N-acetyl-alpha-D-glucosamine
Step 1 of 6: acyl-[acyl-carrier-protein]--UDP-N-acetylglucosamine O-acyltransferase (EC 2.3.1.129). Genes: lpxA (PARHAE_02601, A0A447IPU1)
  a (3R)-hydroxyacyl-[ACP] + UDP-N-acetyl-alpha-D-glucosamine = a UDP-3-O-[(3R)-3-hydroxyacyl]-N-acetyl-alpha-D-glucosamine + holo-[ACP] [RHEA:67812]
Step 2 of 6: UDP-3-O-acyl-N-acetylglucosamine deacetylase (EC 3.5.1.108). Genes: lpxC (PARHAE_01307, A0A447IL20)
  a UDP-3-O-[(3R)-3-hydroxyacyl]-N-acetyl-alpha-D-glucosamine + H2O = a UDP-3-O-[(3R)-3-hydroxyacyl]-alpha-D-glucosamine + acetate [RHEA:67816]
Step 6 of 6: tetraacyldisaccharide 4'-kinase (EC 2.7.1.130). Genes: lpxK (PARHAE_00353, A0A447II71)
  a lipid A disaccharide + ATP = a lipid IVA + ADP + H(+) [RHEA:67840]

Pathway: lipid IV(A) biosynthesis (glycolipid biosynthesis) in Paracoccus haematequi.
